EMBL GEMs Alkalilimnicola ehrlichii MLHE 1: Exchange and demand reactions
Organism: Alkalilimnicola ehrlichii MLHE 1
114 reactions.

Boundary reactions, extracellular space, both ways: D-Glucose; H2O; H+; L-Leucine; 3-Methylbutanoic acid; 4-Hydroxybenzaldehyde; Chloride; Acetaldehyde; Acetate; Choline; Phosphate; Ammonium; L-Cysteine; L-Glutamine; L-Arginine; Allantoin; Fe3+; Arsenite; Arsenate; Potassium; L-Proline; Methanol; Butyrate (n-C4:0); Benzaldehyde; Benzoate; Calcium; Citrate; Magnesium; Mn2+; Co2+; Zinc; Succinate; Formate; Cold adapted KDO(2)-lipid (A); Oxalate; CO2; P-Cresol; Cu2+; Cu+; Cyanate; O2; L-Glutamate; Cytidine; Decanoate (n-C10:0); Dodecanoate (n-C12:0); D-Lactate; Dimethyl sulfide; Dimethyl sulfoxide; Hexadecanoate (n-C16:0); Hexadecenoate (n-C16:1); Octadecanoate (n-C18:0); Octadecenoate (n-C18:1); Tetradecanoate (n-C14:0); Ethanol; H2; Fe2+; Enterochelin; Fe-enterobactin; D-Fructose; Fumarate; Sn-Glycero-3-phosphoethanolamine; D-Gluconate; D-Glucuronate; Glycerol 3-phosphate; Glycine betaine; Glycolate; Glycerol; 4-Amino-4-deoxy-L-arabinose modified core oligosaccharide lipid A (G. metallireducens, variant 1); Guanine; Hydrogen sulfide; 4-Hydroxyphenylacetate; Hypoxanthine; Hexanoate (n-C6:0); Taurine; Isobutyrate; Indole 3 acetaldehyde; L-Isoleucine; Myo-Inositol; KDO(2)-lipid IV(A); KDO(2)-lipid (A); L-Lactate; D-Malate; Maltoheptaose; D-Mannose 1-phosphate; Molybdate; Nitrite; Nitrate; Undecaprenyl diphosphate galactose-rhamnose-mannose-abequose-acetyl; Octanoate (n-C8:0); Phenylacetic acid; Propionate (n-C3:0); Phenylpropanoate; L-Prolinylglycine; Pyruvate; Sulfate; L-Valine; Spermidine; Urea; Salmochelin-S4-Fe-III; Salmochelin-S4; Sulfur; L-tartrate; Toluene; Thiosulfate; Tetradecenoate (n-C14:1); Undecaprenyl phosphate.

Boundary reactions, cytosol, leaves the system: 2-Octaprenyl-6-hydroxyphenol; P-Cresol; 4-Hydroxy-benzyl alcohol; 5'-deoxyribose; Bis-molybdopterin guanine dinucleotide; Heme O; Lipoate (protein bound); Siroheme.